Organism: Primorskyibacter flagellatus. Proteins placed by automatic annotation (unreviewed entries).

Sub-pathway: formate from formaldehyde (glutathione route)
Step 1 of 3: S-(hydroxymethyl)glutathione synthase (EC 4.4.1.22). Genes: gfa (SAMN06295998_102389, A0A1W2A4D3)
  S-(hydroxymethyl)glutathione = glutathione + formaldehyde [RHEA:22488]

Pathway: formaldehyde degradation (one-carbon metabolism) in Primorskyibacter flagellatus.
